Reactions with no subsystem in Clostridium lavalense NLAE zl G277
Subsystem of AGORA2 Clostridium lavalense NLAE zl G277, a genome-scale metabolic model of Clostridium lavalense NLAE zl G277, version 2.01. It holds 13 reactions and 18 genes.

reaction | equation | compartment | EC | gene rule | PMID
ATPS4: ATP synthase (four protons for one ATP) | ADP [cytosol] + 4 H+ [extracellular space] + phosphate [cytosol] → ATP [cytosol] + H2O [cytosol] + 3 H+ [cytosol] | several | 3.6.3.14 | BMY83_RS26390 and unknown genes and BMY83_RS26400 and unknown genes and BMY83_RS26395 and BMY83_RS26410 and BMY83_RS26405 | -
NADH5: NADH dehydrogenase (ubiquinone-8 ) | H+ + NADH + Ubiquinone-8 → NAD+ + Ubiquinol-8 | cytosol | 1.6.5.3 | BMY83_RS09355 or BMY83_RS16350 | -
NO3R1: Nitrate reductase (Ubiquinol-8) | 2 H+ [cytosol] + Nitrate [cytosol] + Ubiquinol-8 [cytosol] → H2O [cytosol] + 2 H+ [extracellular space] + Nitrite [cytosol] + Ubiquinone-8 [cytosol] | several | 1.7.99.4 | BMY83_RS05115 | -
NTRIR2x: nitrite Reductase (NADH) | 5 H+ + 3 NADH + Nitrite → 2 H2O + 3 NAD+ + Ammonium | cytosol | 1.7.1.15 | (BMY83_RS05120 or BMY83_RS06455) or (BMY83_RS17135 or BMY83_RS06425 or BMY83_RS01225 or BMY83_RS05125 or BMY83_RS06460) or (BMY83_RS05115 and unknown genes | -
NTRIR2y: Nitrite reductase (NADP) | 5 H+ + 3 NADPH + Nitrite → 2 H2O + 3 NADP+ + Ammonium | cytosol | 1.7.1.4 | (BMY83_RS06455 or BMY83_RS05120) or (BMY83_RS17135 or BMY83_RS06425 or BMY83_RS01225 or BMY83_RS05125 or BMY83_RS06460) | -
DMSOR1: Dimethyl sulfoxide reductase (Menaquinol 8) | Dimethyl sulfoxide + Menaquinol 8 → Dimethyl sulfide + H2O + Menaquinone 8 | cytosol | 1.8.5.3 | (BMY83_RS06420 or BMY83_RS24440) and BMY83_RS01235 and unknown gene | -
NADH10: NADH dehydrogenase (menaquinone-8 & 0 protons) | H+ + Menaquinone 8 + NADH → Menaquinol 8 + NAD+ | cytosol | 1.6.5.3 | BMY83_RS09355 or BMY83_RS16350 | -
NO3R2: Nitrate reductase (Menaquinol-8) | 2 H+ [cytosol] + Menaquinol 8 [cytosol] + Nitrate [cytosol] → H2O [cytosol] + 2 H+ [extracellular space] + Menaquinone 8 [cytosol] + Nitrite [cytosol] | several | 1.7.99.4 | BMY83_RS05115 | -
bio1 | 0.0079397 10-Formyltetrahydrofolate + 0.0079397 2-Demethylmenaquinone 8 + 0.0079397 5-Methyltetrahydrofolate + 0.0079397 acyl carrier protein + 0.0018061 Peptidoglycan polymer (n subunits) + 0.0079397 Adenosylcobalamin + 0.0018061 Anteisoheptadecanoyllipoteichoic acid (n=24), linked, unsubstituted + 0.0018061 Anteisoheptadecanoyllipoteichoic acid (n=24), linked, N-acetyl-D-glucosamine + 0.0018061 Anteisoheptadecanoyllipoteichoic acid (n=24), linked, D-alanine substituted + 0.0018061 Anteisoheptadecanoyllipoteichoic acid (n=24), linked, glucose substituted + 0.26756 L-alanine + 0.0079397 S-Adenosyl-L-methionine + 0.1934 L-arginine + 0.14833 L-asparagine + 0.14833 L-aspartate + 41.2914 ATP + 0.0079397 calcium(2+) + 0.0079397 Chloride + 0.0085871 cardiolipin (tetraoctadecanoyl, n-C18:0) + 0.0085871 cardiolipin (14-methyl-hexadecanoyl, anteiso-C17) + 0.0085871 cardiolipin (15-methyl-hexadecanoyl, iso-C17) + 0.0079397 CoA + 0.0079397 Co2+ + 0.026124 CTP + 0.0079397 Cu2+ + 0.056954 L-cysteine + 0.011985 dATP + 0.014887 dCTP + 0.014887 dGTP + DNA replication + 0.011985 dTTP + 0.0079397 FAD + 0.0079397 Fe2+ + 0.0079397 Fe3+ + 0.261 L-glutamine + 0.261 L-glutamate + 0.40933 Glycine + 0.0018061 glycerol teichoic acid (n=45), linked, unsubstituted + 0.0018061 glycerol teichoic acid (n=45), linked, D-ala substituted + 0.0018061 glycerol teichoic acid (n=45), linked, glucose substituted + 0.0079397 Reduced glutathione + 0.042403 GTP + 41.257 H+ + 0.081948 L-histidine + 0.0018061 Isoheptadecanoyllipoteichoic acid (n=24), linked, unsubstituted + 0.0018061 Isoheptadecanoyllipoteichoic acid (n=24), linked, N-acetyl-D-glucosamine + 0.0018061 Isoheptadecanoyllipoteichoic acid (n=24), linked, D-alanine substituted + 0.0018061 Isoheptadecanoyllipoteichoic acid (n=24), linked, glucose substituted + 0.27043 L-isoleucine + 0.0079397 potassium + 0.34746 L-leucine + 0.3237 L-lysine + 0.1135 L-methionine + 0.0079397 magnesium + 0.0079397 Mn2+ + 0.0079397 Menaquinone 8 + 0.0079397 NAD+ + 0.0079397 NADP+ + 0.0085871 phosphatidylethanolamine (dioctadecanoyl, n-C18:0) + 0.0085871 Phosphatidylethanolamine (14-methyl-hexadecanoyl, anteiso-C17) + 0.0085871 Phosphatidylethanolamine (15-methyl-hexadecanoyl, iso-C17) + 0.0085871 Phosphatidylglycerol (dioctadecanoyl, n-C18:0) + 0.0085871 Phosphatidylglycerol (14-methyl-hexadecanoyl, anteiso-C17) + 0.0085871 Phosphatidylglycerol (15-methyl-hexadecanoyl, iso-C17) + 0.17619 L-phenylalanine + 0.0079397 Protoheme + 0.16103 L-proline + Protein biosynthesis + 0.0079397 Putrescine + 0.0079397 Pyridoxal 5-phosphate + 0.0079397 Ubiquinone-8 + 0.0079397 Riboflavin + RNA transcription + 0.21675 L-serine + 0.0079397 Siroheme + 0.0079397 sulfate + 0.0079397 Spermidine + 0.0018061 Stearoyllipoteichoic acid (n=24), linked, unsubstituted + 0.0018061 Stearoyllipoteichoic acid (n=24), linked, N-acetyl-D-glucosamine + 0.0018061 Stearoyllipoteichoic acid (n=24), linked, D-alanine substituted + 0.0018061 Stearoyllipoteichoic acid (n=24), linked, glucose substituted + 0.0018061 minor teichoic acid (acetylgalactosamine glucose phosphate, n=30) + 0.0079397 5,6,7,8-Tetrahydrofolate + 0.0079397 Thiamine diphosphate + 0.18684 L-threonine + 0.054496 L-tryptophan + 0.11104 L-tyrosine + 0.0018061 Undecaprenyl diphosphate + 0.028225 UTP + 0.30772 L-valine + 0.0079397 Zinc → 0.0072242 Peptidoglycan polymer (n-1 subunits) + 41.257 ADP + 0.0079397 apoprotein + Produced biomass + 0.0079397 Cobinamide + 0.0079397 5,6-Dimethylbenzimidazole + 45.354 H2O + 41.2491 phosphate + 0.18489 Diphosphate | cytosol | - | - | -
TMAOR1: Trimethylamine N-oxide reductase (menaquinol 8) | H+ + Menaquinol 8 + Trimethylamine N-oxide → H2O + Menaquinone 8 + trimethylamine | cytosol | 1.6.6.9 | unknown gene and (BMY83_RS06420 or BMY83_RS24440) and BMY83_RS01235 | -
DMSOR2: Dimethyl sulfoxide reductase (Demethylmenaquinol 8) | 2-Demethylmenaquinol 8 + Dimethyl sulfoxide → 2-Demethylmenaquinone 8 + Dimethyl sulfide + H2O | cytosol | 1.8.5.3 | unknown gene and (BMY83_RS06420 or BMY83_RS24440) and BMY83_RS01235 | -
NADH9: NADH dehydrogenase (demethylmenaquinone-8 & 0 protons) | 2-Demethylmenaquinone 8 + H+ + NADH → 2-Demethylmenaquinol 8 + NAD+ | cytosol | 1.6.5.3 | BMY83_RS16350 or BMY83_RS09355 | -
TMAOR2: Trimethylamine N-oxide reductase (demethylmenaquinol 8) | 2-Demethylmenaquinol 8 + H+ + Trimethylamine N-oxide → 2-Demethylmenaquinone 8 + H2O + trimethylamine | cytosol | 1.6.6.9 | unknown gene and (BMY83_RS06420 or BMY83_RS24440) and BMY83_RS01235 | -

Genes: BMY83_RS26390, BMY83_RS26400, BMY83_RS26395, BMY83_RS26410, BMY83_RS26405, BMY83_RS06420, BMY83_RS24440, BMY83_RS01235, BMY83_RS09355, BMY83_RS16350, BMY83_RS05115, BMY83_RS05120, BMY83_RS06455, BMY83_RS17135, BMY83_RS06425, BMY83_RS01225, BMY83_RS05125, BMY83_RS06460